Reactions with no subsystem in Ewingella americana BRK18a
Subsystem of AGORA2 Ewingella americana BRK18a, a genome-scale metabolic model of Ewingella americana BRK18a, version 2.01. It holds 24 reactions and 12 genes.

reaction | equation | compartment | EC | gene rule | PMID
ATPS4pp: ATP synthase (four protons for one ATP), periplasmatic | ADP [cytosol] + 4 H+ [periplasm] + phosphate [cytosol] → ATP [cytosol] + H2O [cytosol] + 3 H+ [cytosol] | several | - | - | -
CYTBDpp: cytochrome oxidase bd (ubiquinol-8: 2 protons), periplasmatic | 2 H+ [cytosol] + 0.5 O2 [cytosol] + Ubiquinol-8 [cytosol] → H2O [cytosol] + 2 H+ [periplasm] + Ubiquinone-8 [cytosol] | several | - | - | -
FDMO: FMNH2-dependent monooxygenase | Reduced FMN + Isethionic acid + O2 → FMN + glycolaldehyde + H2O + H+ + Sulfite | cytosol | 1.14.14.5 | A8A01_RS29615 or A8A01_RS34365 or A8A01_RS19225 | -
FDMO2: FMNH2-dependent monooxygenase (methanesulfonate) | Reduced FMN + methanesulfonate + O2 → formaldehyde + FMN + H2O + H+ + Sulfite | cytosol | 1.14.14.34, 1.14.14.5, 1.14.14. | A8A01_RS29615 or A8A01_RS34365 or A8A01_RS19225 | -
FDMO3: FMNH2-dependent monooxygenase (ethanesulfonate) | ethanesulfonate + Reduced FMN + O2 → Acetaldehyde + FMN + H2O + H+ + Sulfite | cytosol | - | A8A01_RS29615 or A8A01_RS19225 or A8A01_RS34365 | -
FDMO4: FMNH2-dependent monooxygenase (butanesulfonate) | butanesulfonate + Reduced FMN + O2 → Butanal + FMN + H2O + H+ + Sulfite | cytosol | 1.14.14.5 | A8A01_RS19225 or A8A01_RS34365 or A8A01_RS29615 | -
FDMO5: FMN-dependent monooxygenase (hexanesulfonate) | Reduced FMN + hexanesulfonate + O2 → FMN + H2O + H+ + hexanal + Sulfite | cytosol | - | A8A01_RS29615 or A8A01_RS34365 or A8A01_RS19225 | -
FDMO6: FMNH2-dependent monooxygenase (sulfoacetate) | Reduced FMN + O2 + sulfoacetate → FMN + glyoxylate + H2O + H+ + Sulfite | cytosol | - | A8A01_RS34365 or A8A01_RS19225 or A8A01_RS29615 | -
FRDO: frdo | Reduced ferredoxin + NADP+ → Oxidized ferredoxin + H+ + NADPH | cytosol | 1.18.1.2 | A8A01_RS02065 | -
HYD1pp: hydrogenase (ubiquinone-8: 2 protons), periplasmatic | Hydrogen [cytosol] + 2 H+ [cytosol] + Ubiquinone-8 [cytosol] → 2 H+ [periplasm] + Ubiquinol-8 [cytosol] | several | - | - | -
NADH5: NADH dehydrogenase (ubiquinone-8 ) | H+ + NADH + Ubiquinone-8 → NAD+ + Ubiquinol-8 | cytosol | 1.6.5.3 | A8A01_RS03955 or A8A01_RS23100 | -
NADH6pp: NADH dehydrogenase (ubiquinone-8 & 3.5 protons), periplasmatic | 4.5 H+ [cytosol] + NADH [cytosol] + Ubiquinone-8 [cytosol] → 3.5 H+ [periplasm] + NAD+ [cytosol] + Ubiquinol-8 [cytosol] | several | - | - | -
NO3R1pp: Nitrate reductase (Ubiquinol-8), periplasmatic | 2 H+ [cytosol] + Nitrate [cytosol] + Ubiquinol-8 [cytosol] → H2O [cytosol] + 2 H+ [periplasm] + Nitrite [cytosol] + Ubiquinone-8 [cytosol] | several | - | - | -
NTRIR2x: nitrite Reductase (NADH) | 5 H+ + 3 NADH + Nitrite → 2 H2O + 3 NAD+ + Ammonium | cytosol | 1.7.1.15 | A8A01_RS17770 and A8A01_RS17765 and unknown gene | -
NTRIR2y: Nitrite reductase (NADP) | 5 H+ + 3 NADPH + Nitrite → 2 H2O + 3 NADP+ + Ammonium | cytosol | 1.7.1.4 | A8A01_RS17765 or A8A01_RS17770 | -
CYTBD2pp: cytochrome oxidase bd (menaquinol-8: 2 protons), periplasmatic | 2 H+ [cytosol] + Menaquinol 8 [cytosol] + 0.5 O2 [cytosol] → H2O [cytosol] + 2 H+ [periplasm] + Menaquinone 8 [cytosol] | several | - | - | -
NADH10: NADH dehydrogenase (menaquinone-8 & 0 protons) | H+ + Menaquinone 8 + NADH → Menaquinol 8 + NAD+ | cytosol | 1.6.5.3 | A8A01_RS23100 or A8A01_RS03955 | -
DMSOR1: Dimethyl sulfoxide reductase (Menaquinol 8) | Dimethyl sulfoxide + Menaquinol 8 → Dimethyl sulfide + H2O + Menaquinone 8 | cytosol | 1.8.5.3 | A8A01_RS27445 and (A8A01_RS27450 or A8A01_RS12730) and A8A01_RS27455 | -
bio1 | 0.0079397 10-Formyltetrahydrofolate + 0.0079397 2-Demethylmenaquinone 8 + 0.0079397 5-Methyltetrahydrofolate + 0.0079397 acyl carrier protein + 0.0018061 Peptidoglycan polymer (n subunits) + 0.0079397 Adenosylcobalamin + 0.26756 L-alanine + 0.0079397 S-Adenosyl-L-methionine + 0.1934 L-arginine + 0.14833 L-asparagine + 0.14833 L-aspartate + 41.2914 ATP + 0.0079397 calcium(2+) + 0.0079397 Chloride + 0.0085871 cardiolipin (tetraoctadecanoyl, n-C18:0) + 0.0085871 cardiolipin (14-methyl-hexadecanoyl, anteiso-C17) + 0.0085871 cardiolipin (15-methyl-hexadecanoyl, iso-C17) + 0.0079397 CoA + 0.0079397 Co2+ + 0.025039 core oligosaccharide lipid A + 0.026124 CTP + 0.0079397 Cu2+ + 0.056954 L-cysteine + 0.012388 dATP + 0.014484 dCTP + 0.014484 dGTP + DNA replication + 0.02504 dTDP-L-rhamnose + 0.012388 dTTP + 0.0079397 FAD + 0.0079397 Fe2+ + 0.0079397 Fe3+ + 0.261 L-glutamine + 0.261 L-glutamate + 0.40933 Glycine + 0.0079397 Reduced glutathione + 0.042403 GTP + 41.257 H+ + 0.081948 L-histidine + 0.27043 L-isoleucine + 0.0079397 potassium + 0.02504 KDO(2)-lipid IV(A) with laurate + 0.34746 L-leucine + 0.3237 L-lysine + 0.1135 L-methionine + 0.0079397 magnesium + 0.0079397 Mn2+ + 0.0079397 Menaquinone 8 + 0.0079397 NAD+ + 0.0079397 NADP+ + 0.0085871 phosphatidylethanolamine (dioctadecanoyl, n-C18:0) + 0.0085871 Phosphatidylethanolamine (14-methyl-hexadecanoyl, anteiso-C17) + 0.0085871 Phosphatidylethanolamine (15-methyl-hexadecanoyl, iso-C17) + 0.0085871 Phosphatidylglycerol (dioctadecanoyl, n-C18:0) + 0.0085871 Phosphatidylglycerol (14-methyl-hexadecanoyl, anteiso-C17) + 0.0085871 Phosphatidylglycerol (15-methyl-hexadecanoyl, iso-C17) + 0.17619 L-phenylalanine + 0.0079397 Protoheme + 0.16103 L-proline + Protein biosynthesis + 0.0079397 Putrescine + 0.0079397 Pyridoxal 5-phosphate + 0.0079397 Ubiquinone-8 + 0.0079397 Riboflavin + RNA transcription + 0.21675 L-serine + 0.0079397 Siroheme + 0.0079397 sulfate + 0.0079397 Spermidine + 0.0079397 5,6,7,8-Tetrahydrofolate + 0.0079397 Thiamine diphosphate + 0.18684 L-threonine + 0.054496 L-tryptophan + 0.11104 L-tyrosine + 0.0018061 Undecaprenyl diphosphate + 0.028225 UTP + 0.30772 L-valine + 0.0079397 Zinc → 0.0072242 Peptidoglycan polymer (n-1 subunits) + 41.257 ADP + 0.0079397 apoprotein + Produced biomass + 0.0079397 Cobinamide + 0.0079397 5,6-Dimethylbenzimidazole + 45.354 H2O + 41.2491 phosphate + 0.18489 Diphosphate | cytosol | - | - | -
NO3R2pp: Nitrate reductase (Menaquinol-8), periplasmatic | 2 H+ [cytosol] + Menaquinol 8 [cytosol] + Nitrate [cytosol] → H2O [cytosol] + 2 H+ [periplasm] + Menaquinone 8 [cytosol] + Nitrite [cytosol] | several | - | - | -
TMAOR1: Trimethylamine N-oxide reductase (menaquinol 8) | H+ + Menaquinol 8 + Trimethylamine N-oxide → H2O + Menaquinone 8 + trimethylamine | cytosol | 1.6.6.9 | A8A01_RS27445 and A8A01_RS27455 and (A8A01_RS12730 or A8A01_RS27450) | -
DMSOR2: Dimethyl sulfoxide reductase (Demethylmenaquinol 8) | 2-Demethylmenaquinol 8 + Dimethyl sulfoxide → 2-Demethylmenaquinone 8 + Dimethyl sulfide + H2O | cytosol | 1.8.5.3 | A8A01_RS27445 and (A8A01_RS12730 or A8A01_RS27450) and A8A01_RS27455 | -
NADH9: NADH dehydrogenase (demethylmenaquinone-8 & 0 protons) | 2-Demethylmenaquinone 8 + H+ + NADH → 2-Demethylmenaquinol 8 + NAD+ | cytosol | 1.6.5.3 | A8A01_RS03955 or A8A01_RS23100 | -
TMAOR2: Trimethylamine N-oxide reductase (demethylmenaquinol 8) | 2-Demethylmenaquinol 8 + H+ + Trimethylamine N-oxide → 2-Demethylmenaquinone 8 + H2O + trimethylamine | cytosol | 1.6.6.9 | A8A01_RS27445 and A8A01_RS27455 and (A8A01_RS27450 or A8A01_RS12730) | -

Genes: A8A01_RS27445, A8A01_RS27450, A8A01_RS12730, A8A01_RS27455, A8A01_RS29615, A8A01_RS34365, A8A01_RS19225, A8A01_RS02065, A8A01_RS23100, A8A01_RS03955, A8A01_RS17770, A8A01_RS17765